Pentose phosphate pathway in Geofilum rubicundum JCM 15548

Class: Carbohydrate degradation. Proteins placed by automatic annotation (unreviewed entries).

Sub-pathway: D-ribulose 5-phosphate from D-glucose 6-phosphate (oxidative stage)
Step 2 of 3: 6-phosphogluconolactonase (EC 3.1.1.31). Genes: pgl (JCM15548_14721, A0A0E9LRU8)
  6-phospho-D-glucono-1,5-lactone + H2O = 6-phospho-D-gluconate + H(+) [RHEA:12556]

Not placed at a step:
Other members. Genes: JCM15548_14127 (A0A0E9M2A6)
